Chlorophyll biosynthesis in Brassica rapa

Class: Porphyrin-containing compound metabolism. Proteins placed by automatic annotation (unreviewed entries).

Member: protochlorophyllide reductase (EC 1.3.1.33). Genes: Bra003004 (M4CFM2), Bra019049 (M4DRA6), Bra026349 (M4EC40), Bra030540 (M4EP20), BRAPAZ1V2_A03P58490.2 (A0A3P5ZTL3), BRAPAZ1V2_A08P39680.2 (A0A3P6CJE9), Bra033415 (A0A3P6D896), BRAPAZ1V2_A10P12020.2 (A0A3P6DAF5), BRAPAZ1V2_A01P18940.2 (A0A8D9GVP0)
  chlorophyllide a + NADP(+) = protochlorophyllide a + NADPH + H(+) [RHEA:11132]
Member: magnesium chelatase (EC 6.6.1.1). Genes: Bra012595 (M4D7Y5), Bra013314 (M4DA04), Bra018619 (M4DQ28), BRAPAZ1V2_A06P05760.2 (A0A3P5YCT6), BRAPAZ1V2_A03P51740.2 (A0A3P6A1F9), BRAPAZ1V2_A02P36780.2 (A0A3P6ANX7)
  protoporphyrin IX + Mg(2+) + ATP + H2O = Mg-protoporphyrin IX + ADP + phosphate + 3 H(+) [RHEA:13961]
Member: glutamate-1-semialdehyde 2,1-aminomutase (EC 5.4.3.8). Genes: Bra035836 (M4F436), Bra038646 (M4FC30), BRAPAZ1V2_A06P37380.2 (A0A3P5Z2T8)
  (S)-4-amino-5-oxopentanoate = 5-aminolevulinate [RHEA:14265]
Member: isopentenyl-diphosphate Delta-isomerase (EC 5.3.3.2). Genes: Bra001063 (M4CA34), Bra006354 (M4CQ65), Bra021411 (M4DY15), Bra040599 (M4FHM1), BRAPAZ1V2_A05P50350.2 (A0A3P5YUK9), BRAPAZ1V2_A03P33120.2 (A0A3P6A275), BRAPAZ1V2_A03P07700.2 (A0A8D9DL93), BRAPAZ1V2_A01P50200.2 (A0A8D9H3J8)
  isopentenyl diphosphate = dimethylallyl diphosphate [RHEA:23284]
Member: magnesium-protoporphyrin IX monomethyl ester (oxidative) cyclase (EC 1.14.13.81). Genes: Bra007284 (M4CSU2), Bra003256 (A0A397YLW4), BRAPAZ1V2_A09P62400.2 (A0A3P5YNA8), BRAPAZ1V2_A07P24990.2 (A0A8D9HP58)
  Mg-protoporphyrin IX 13-monomethyl ester + 3 NADPH + 3 O2 + 2 H(+) = 3,8-divinyl protochlorophyllide a + 3 NADP(+) + 5 H2O [RHEA:33235]
Member: 3,8-divinyl protochlorophyllide a 8-vinyl-reductase (NADPH) (EC 1.3.1.75). Genes: Bra002177 (M4CD96), BRAPAZ1V2_A10P21760.2 (A0A3P6DEE5)
  protochlorophyllide a + NADP(+) = 3,8-divinyl protochlorophyllide a + NADPH + H(+) [RHEA:48884]
Other members. Genes: BRAPAZ1V2_A09P08750.2 (A0A8D9CSK9), BRAPAZ1V2_A01P10420.2 (A0A8D9GTW5), BRAPAZ1V2_A10P02230.2 (A0A8D9ME71)
